Anaplerotic Reactions in Salipaludibacillus agaradhaerens DSM 8721
Subsystem of EMBL GEMs Salipaludibacillus agaradhaerens DSM 8721, a genome-scale metabolic model of Salipaludibacillus agaradhaerens DSM 8721. It holds 8 reactions and 9 genes.
The model file names no subsystems; reactions are grouped by the subsystem or pathway that their identifiers have in BiGG, VMH, KEGG or MetaCyc, so a group may be only a fragment of its pathway.

1. Isocitrate lyase (ICL), EC 4.1.3.1
   Isocitrate => Glyoxylate + Succinate  (cytosol)
   Genes: WP_078578719.1

2. Malate synthase (MALS), EC 2.3.3.9
   Acetyl-CoA + Glyoxylate + H2O => CoA + H+ + L-Malate  (cytosol)
   Genes: WP_078578720.1

3. Malic enzyme (NAD) (ME1), EC 1.1.1.39
   L-Malate + NAD+ => CO2 + NADH + Pyruvate  (cytosol)
   Genes: WP_078579227.1 or WP_078580028.1

4. Malic enzyme (NADP) (ME2), EC 1.1.1.40
   L-Malate + NADP+ => CO2 + NADPH + Pyruvate  (cytosol)
   Genes: WP_078579227.1 or WP_078580028.1

5. Inorganic diphosphatase (PPA), EC 3.6.1.1
   H2O + Diphosphate => H+ + 2 Phosphate  (cytosol)
   Genes: WP_078577078.1 or WP_078578113.1 or WP_078579533.1

6. Inorganic triphosphatase (PPA2), EC 3.6.1.25
   H2O + Inorganic triphosphate => H+ + Phosphate + Diphosphate  (cytosol)
   Genes: WP_078577078.1

7. Phosphoenolpyruvate carboxylase (PPC), EC 4.1.1.31
   CO2 + H2O + Phosphoenolpyruvate => H+ + Oxaloacetate + Phosphate  (cytosol)
   Genes: WP_078579059.1

8. Phosphoenolpyruvate carboxykinase (PPCK), EC 4.1.1.49
   ATP + Oxaloacetate => ADP + CO2 + Phosphoenolpyruvate  (cytosol)
   Genes: WP_078579448.1